A KEGG organism pathway
Organism: Saccharopolyspora erythraea (Prokaryotes > Bacteria > Actinomycetota > Saccharopolyspora)
Projected from a reference pathway through KEGG orthologs, so not all of it need apply to this organism.

Reactions
* 1-Hydroxymethylnaphthalene => 1-Naphthaldehyde. 1-Hydroxymethylnaphthalene + NAD+ <=> 1-Naphthaldehyde + NADH + H+ (R06917, EC 1.1.1.1). Catalysed by S-(hydroxymethyl)glutathione dehydrogenase / alcohol dehydrogenase: SACE_1946; alcohol dehydrogenase, propanol-preferring: SACE_2374, SACE_2738, SACE_2733, SACE_4519.
* (2-Naphthyl)methanol => 2-Naphthaldehyde. (2-Naphthyl)methanol + NAD+ <=> 2-Naphthaldehyde + NADH + H+ (R06927, EC 1.1.1.1). Catalysed by S-(hydroxymethyl)glutathione dehydrogenase / alcohol dehydrogenase: SACE_1946; alcohol dehydrogenase, propanol-preferring: SACE_2374, SACE_2738, SACE_2733, SACE_4519.

This pathway is Naphthalene degradation - Saccharopolyspora erythraea.
KEGG pathway sen00626
Class: Metabolism > Xenobiotics biodegradation and metabolism
